MRM2: predicted functional interactions
Reactome functional interaction network. Organism: Homo sapiens.

MRM2 has a predicted functional interaction (classifier score) with MTG2 (0.89).